RNA biosynthesis > transcriptional regulation > transcription factor (HRT)
Beta vulgaris subsp. vulgaris, MapMan bin assignment (MapMan store resource 534)

Identifier: 15.5.39
Parent bin: RNA biosynthesis > transcriptional regulation

Genes assigned to this bin (1):
- bv8_189920_xoyz
